A KEGG organism pathway
Organism: Christiangramia fulva (Prokaryotes > Bacteria > Bacteroidota > Christiangramia)
Derived from the reference map by orthology, which does not show that the pathway is active here.

## Reaction sequence 1
1. Acetyl-CoA <=> Acetyl phosphate. Acetyl-CoA + Orthophosphate <=> CoA + Acetyl phosphate (R00230, EC 2.3.1.8). Catalysed by phosphate acetyltransferase: C7S20_03605.
2. Acetyl phosphate <=> Acetate. ATP + Acetate <=> ADP + Acetyl phosphate (R00315, EC 2.7.2.1). Catalysed by acetate kinase: C7S20_03610.

## Reaction sequence 2 (genes listed for only part of it)
1. Acetyl-CoA => Pyruvate. 2 Reduced ferredoxin + Acetyl-CoA + CO2 + 2 H+ <=> 2 Oxidized ferredoxin + Pyruvate + CoA (R01196, EC 1.2.7.1, 1.2.7.11). Catalysed by 2-oxoglutarate/2-oxoacid ferredoxin oxidoreductase subunit alpha: C7S20_03470; 2-oxoglutarate/2-oxoacid ferredoxin oxidoreductase subunit beta: C7S20_03475; pyruvate-ferredoxin/flavodoxin oxidoreductase: nifJ (C7S20_03460). Alternatively: Pyruvate + CoA + Oxidized flavodoxin <=> Acetyl-CoA + CO2 + Reduced flavodoxin (R10866, EC 1.2.8.1). Catalysed by pyruvate-ferredoxin/flavodoxin oxidoreductase: nifJ.
2. Pyruvate => Phosphoenolpyruvate. ATP + Pyruvate + H2O <=> AMP + Phosphoenolpyruvate + Orthophosphate (R00199, EC 2.7.9.2). Catalysed by pyruvate, water dikinase: C7S20_07380.
3. Phosphoenolpyruvate => Oxaloacetate. Orthophosphate + Oxaloacetate <=> H2O + Phosphoenolpyruvate + CO2 (R00345, EC 4.1.1.31). Catalysed by phosphoenolpyruvate carboxylase: C7S20_13930.
4. Oxaloacetate => (S)-Malate. (S)-Malate + NAD+ <=> Oxaloacetate + NADH + H+ (R00342, EC 1.1.1.37). Catalysed by malate dehydrogenase: mdh (C7S20_01690).
5. (S)-Malate <=> Fumarate. (S)-Malate <=> Fumarate + H2O (R01082, EC 4.2.1.2). Catalysed by fumarate hydratase, class II: fumC (C7S20_13320).
6. Fumarate <=> Succinate. Quinone + Succinate <=> Hydroquinone + Fumarate (R02164, EC 1.3.5.1). Catalysed by succinate dehydrogenase flavoprotein subunit: C7S20_06660; succinate dehydrogenase iron-sulfur subunit: C7S20_06655; succinate dehydrogenase cytochrome b subunit: C7S20_06665.
7. Succinate => Succinyl-CoA. ATP + Succinate + CoA <=> ADP + Orthophosphate + Succinyl-CoA (R00405, EC 6.2.1.5). Catalysed by succinyl-CoA synthetase alpha subunit: C7S20_13500; succinyl-CoA synthetase beta subunit: C7S20_11905.
8. Succinyl-CoA => 2-Oxoglutarate. 2 Reduced ferredoxin + Succinyl-CoA + CO2 + 2 H+ <=> 2 Oxidized ferredoxin + 2-Oxoglutarate + CoA (R01197, EC 1.2.7.11, 1.2.7.3). Catalysed by 2-oxoglutarate/2-oxoacid ferredoxin oxidoreductase subunit alpha: C7S20_03470; 2-oxoglutarate/2-oxoacid ferredoxin oxidoreductase subunit beta: C7S20_03475.
9. 2-Oxoglutarate => Isocitrate. Isocitrate + NADP+ <=> 2-Oxoglutarate + CO2 + NADPH + H+ (R00267, EC 1.1.1.42). Catalysed by isocitrate dehydrogenase: C7S20_00655.
10. Isocitrate => cis-Aconitate. Isocitrate <=> cis-Aconitate + H2O (R01900, EC 4.2.1.3). Catalysed by aconitate hydratase A / 2-methylisocitrate dehydratase: acnA (C7S20_18900).
11. cis-Aconitate => Citrate. Citrate <=> cis-Aconitate + H2O (R01325, EC 4.2.1.3). Catalysed by aconitate hydratase A / 2-methylisocitrate dehydratase: acnA.
12. Citrate => (3S)-Citryl-CoA. Reaction R01322. No gene is listed for this step.
13. (3S)-Citryl-CoA => Oxaloacetate + Acetyl-CoA. Reaction R00354. No gene is listed for this step.

## Further reactions
- Acetyl-CoA => Malonyl-CoA. ATP + Acetyl-CoA + HCO3- <=> ADP + Orthophosphate + Malonyl-CoA (R00742, EC 6.4.1.2). Catalysed by acetyl-CoA carboxylase, biotin carboxylase subunit: accC (C7S20_05365); acetyl-CoA carboxylase carboxyl transferase subunit alpha: C7S20_00750; acetyl-CoA carboxylase carboxyl transferase subunit beta: C7S20_09765; acetyl-CoA carboxylase biotin carboxyl carrier protein: C7S20_05370.
- (S)-Methylmalonyl-CoA => (R)-Methylmalonyl-CoA. (R)-Methylmalonyl-CoA <=> (S)-Methylmalonyl-CoA (R02765, EC 5.1.99.1). Catalysed by methylmalonyl-CoA/ethylmalonyl-CoA epimerase: mce (C7S20_05755).
- (R)-Methylmalonyl-CoA <=> Succinyl-CoA (R00833, EC 5.4.99.2). Catalysed by methylmalonyl-CoA mutase: C7S20_12185, C7S20_12190.
- Acetoacetyl-CoA => Acetyl-CoA. 2 Acetyl-CoA <=> CoA + Acetoacetyl-CoA (R00238, EC 2.3.1.9). Catalysed by acetyl-CoA C-acetyltransferase: C7S20_14025.
- 10-Formyltetrahydrofolate => 5,10-Methenyltetrahydrofolate. 5,10-Methenyltetrahydrofolate + H2O <=> 10-Formyltetrahydrofolate + H+ (R01655, EC 3.5.4.9). Catalysed by methylenetetrahydrofolate dehydrogenase (NADP+) / methenyltetrahydrofolate cyclohydrolase: C7S20_01900.
- 5,10-Methenyltetrahydrofolate => 5,10-Methylenetetrahydrofolate. 5,10-Methylenetetrahydrofolate + NADP+ <=> 5,10-Methenyltetrahydrofolate + NADPH (R01220, EC 1.5.1.5). Catalysed by methylenetetrahydrofolate dehydrogenase (NADP+) / methenyltetrahydrofolate cyclohydrolase: C7S20_01900.
- 5,10-Methylenetetrahydrofolate => 5-Methyltetrahydrofolate. 5-Methyltetrahydrofolate + NAD+ <=> 5,10-Methylenetetrahydrofolate + NADH + H+ (R07168, EC 1.5.1.54). Catalysed by methylenetetrahydrofolate reductase (NADH): metF (C7S20_09555).
- Acetate => Acetyl-CoA. ATP + Acetate + CoA <=> AMP + Diphosphate + Acetyl-CoA (R00235, EC 6.2.1.1). Catalysed by acetyl-CoA synthetase: acs (C7S20_18810), acs (C7S20_16635).

Name of this pathway: Carbon fixation pathways in prokaryotes - Christiangramia fulva
KEGG pathway grs00720
Class: Metabolism > Energy metabolism

## Modules complete in this genome
- Phosphate acetyltransferase-acetate kinase pathway, acetyl-CoA => acetate (M00579)
